External stimuli response > light > red/far red light > phytochrome photoreceptor (PHY)
Secale cereale, MapMan bin assignment (PLAZA 5.0)

Identifier: 26.1.1.1
Parent bin: External stimuli response > light > red/far red light

Genes assigned to this bin (4):
- GWHGASIY019533
- GWHGASIY038884
- GWHGASIY028400
- GWHGASIY017943
